L-isoleucine biosynthesis in Labedella phragmitis

Class: Amino-acid biosynthesis. Proteins placed by automatic annotation (unreviewed entries).

Sub-pathway: L-isoleucine from 2-oxobutanoate
Step 1 of 4: acetolactate synthase (EC 2.2.1.6). Genes: ilvN (ELQ90_08070, A0A444PVV6), ELQ90_08075 (A0A444PVV7)
  2 pyruvate + H(+) = (2S)-2-acetolactate + CO2 [RHEA:25249]
Step 2 of 4: ketol-acid reductoisomerase (NADP(+)) (EC 1.1.1.86); ketol-acid reductoisomerase [NAD(P)(+)] (EC 1.1.1.383). Genes: ilvC (ELQ90_08065, A0A444PVW0)
  (2R)-2,3-dihydroxy-3-methylbutanoate + NADP(+) = (2S)-2-acetolactate + NADPH + H(+) [RHEA:22068]
  (2R,3R)-2,3-dihydroxy-3-methylpentanoate + NADP(+) = (S)-2-ethyl-2-hydroxy-3-oxobutanoate + NADPH + H(+) [RHEA:13493]
Step 3 of 4: dihydroxy-acid dehydratase (EC 4.2.1.9). Genes: ilvD (ELQ90_08080, A0A3S3ZRI3)
  (2R)-2,3-dihydroxy-3-methylbutanoate = 3-methyl-2-oxobutanoate + H2O [RHEA:24809]
  (2R,3R)-2,3-dihydroxy-3-methylpentanoate = (S)-3-methyl-2-oxopentanoate + H2O [RHEA:27694]
Step 4 of 4: branched-chain-amino-acid transaminase (EC 2.6.1.42). Genes: ELQ90_08020 (A0A444PVU5)
  L-valine + 2-oxoglutarate = 3-methyl-2-oxobutanoate + L-glutamate [RHEA:24813]
  L-isoleucine + 2-oxoglutarate = (S)-3-methyl-2-oxopentanoate + L-glutamate [RHEA:24801]
  L-leucine + 2-oxoglutarate = 4-methyl-2-oxopentanoate + L-glutamate [RHEA:18321]
